Pathway: Cysteine and methionine metabolism - Drosophila persimilis
KEGG pathway dpe00270
Organism: Drosophila persimilis (Eukaryotes > Animals > Insects > Diptera)
Projected from a reference pathway through KEGG orthologs, so not all of it need apply to this organism.
Class: Metabolism > Amino acid metabolism

Cysteine and methionine are sulfur-containing amino acids. Cysteine is synthesized from serine through different pathways in different organism groups. In bacteria and plants, cysteine is converted from serine (via acetylserine) by transfer of hydrogen sulfide. In animals, methionine-derived homocysteine is used as sulfur source and its condensation product with serine (cystathionine) is converted to cysteine. Cysteine is metabolized to pyruvate in multiple routes. Methionine is an essential amino acid, which animals cannot synthesize. In bacteria and plants, methionine is synthesized from aspartate. S-Adenosylmethionine (SAM), synthesized from methionine and ATP, is a methyl group donor in many important transfer reactions including DNA methylation for regulation of gene expression. SAM may also be used to regenerate methionine in the methionine salvage pathway.

## Methionine salvage pathway (module M00034, complete in this genome)
1. L-Methionine => S-Adenosyl-L-methionine. Orthophosphate + Diphosphate + S-Adenosyl-L-methionine <=> ATP + L-Methionine + H2O (R00177, EC 2.5.1.6). Catalysed by S-adenosylmethionine synthetase: Sam-S (6595585).
2. S-Adenosyl-L-methionine => S-Adenosylmethioninamine. S-Adenosyl-L-methionine + H+ <=> S-Adenosylmethioninamine + CO2 (R00178, EC 4.1.1.50). Catalysed by S-adenosylmethionine decarboxylase: SamDC (6589304).
3. S-Adenosylmethioninamine => 5'-Methylthioadenosine. S-Adenosylmethioninamine + Putrescine <=> 5'-Methylthioadenosine + Spermidine (R01920, EC 2.5.1.16). Catalysed by spermidine synthase: SpdS (6591819).
4. 5'-Methylthioadenosine => 5-Methylthio-D-ribose. Reaction R01401. No gene is listed for this step.
5. 5-Methylthio-D-ribose => S-Methyl-5-thio-D-ribose 1-phosphate. Reaction R04143. No gene is listed for this step.
- Alternative to steps 4-5: 5'-Methylthioadenosine => S-Methyl-5-thio-D-ribose 1-phosphate. 5'-Methylthioadenosine + Orthophosphate <=> Adenine + S-Methyl-5-thio-D-ribose 1-phosphate (R01402, EC 2.4.2.28). Catalysed by 5'-methylthioadenosine phosphorylase: 6591087, 6591385.
6. S-Methyl-5-thio-D-ribose 1-phosphate <=> S-Methyl-5-thio-D-ribulose 1-phosphate (R04420, EC 5.3.1.23). Catalysed by methylthioribose-1-phosphate isomerase: 6598669.
7. S-Methyl-5-thio-D-ribulose 1-phosphate => 2,3-Diketo-5-methylthiopentyl-1-phosphate. S-Methyl-5-thio-D-ribulose 1-phosphate <=> 2,3-Diketo-5-methylthiopentyl-1-phosphate + H2O (R07392, EC 4.2.1.109). Catalysed by methylthioribulose-1-phosphate dehydratase: 6598519.
8. 2,3-Diketo-5-methylthiopentyl-1-phosphate => 2-Hydroxy-3-keto-5-methylthiopentenyl-1-phosphate. Reaction R07393. No gene is listed for this step.
9. 2-Hydroxy-3-keto-5-methylthiopentenyl-1-phosphate => 1,2-Dihydroxy-5-(methylthio)pent-1-en-3-one. Reaction R07394. No gene is listed for this step.
- Alternative to steps 8-9: 2,3-Diketo-5-methylthiopentyl-1-phosphate => 1,2-Dihydroxy-5-(methylthio)pent-1-en-3-one. 2,3-Diketo-5-methylthiopentyl-1-phosphate + H2O <=> 1,2-Dihydroxy-5-(methylthio)pent-1-en-3-one + Orthophosphate (R07395, EC 3.1.3.77). Catalysed by enolase-phosphatase E1: Enoph (6591810).
10. 1,2-Dihydroxy-5-(methylthio)pent-1-en-3-one => 4-Methylthio-2-oxobutanoic acid. 1,2-Dihydroxy-5-(methylthio)pent-1-en-3-one + Oxygen <=> 4-Methylthio-2-oxobutanoic acid + Formate (R07364, EC 1.13.11.54). Catalysed by 1,2-dihydroxy-3-keto-5-methylthiopentene dioxygenase: Adi1 (6604026).
11. 4-Methylthio-2-oxobutanoic acid => L-Methionine. 4-Methylthio-2-oxobutanoic acid + L-Glutamate <=> L-Methionine + 2-Oxoglutarate (R07396, EC 2.6.1.5). Catalysed by tyrosine aminotransferase: Tat (6599304).

## Methionine degradation (module M00035, complete in this genome)
1. L-Methionine => S-Adenosyl-L-methionine. Reaction R00177 (Sam-S), as in step 1 of module M00034.
2. S-Adenosyl-L-methionine => S-Adenosyl-L-homocysteine. Reaction R04858. No gene is listed for this step.
3. S-Adenosyl-L-homocysteine => L-Homocysteine. S-Adenosyl-L-homocysteine + H2O <=> Adenosine + L-Homocysteine (R00192, EC 3.13.2.1). Catalysed by adenosylhomocysteinase: AhcyL1 (6602723), Ahcy (6597618), AhcyL2 (6587609).
4. L-Serine + L-Homocysteine => L-Cystathionine. L-Serine + L-Homocysteine <=> L-Cystathionine + H2O (R01290, EC 4.2.1.22). Catalysed by cystathionine beta-synthase: 6597892.

## Further reactions
- L-Cystathionine => L-Homocysteine. L-Cystathionine + H2O <=> L-Homocysteine + Ammonia + Pyruvate (R01286, EC 4.4.1.13). Catalysed by kynurenine---oxoglutarate transaminase / cysteine-S-conjugate beta-lyase / glutamine---phenylpyruvate transaminase: Kyat (6594315).
- L-Cystathionine <=> L-Cysteine. L-Cystathionine + H2O <=> L-Cysteine + Ammonia + 2-Oxobutanoate (R01001, EC 4.4.1.1). Catalysed by cystathionine gamma-lyase: Cth (6603118).
- S-Adenosyl-L-methionine => S-Adenosyl-L-homocysteine. S-Adenosyl-L-methionine + Glycine <=> S-Adenosyl-L-homocysteine + Sarcosine (R00367, EC 2.1.1.20). Catalysed by glycine N-methyltransferase: 113566232.
- S-Adenosylmethioninamine => 5'-Methylthioadenosine. S-Adenosylmethioninamine + Spermidine <=> 5'-Methylthioadenosine + Spermine (R02869, EC 2.5.1.22). Catalysed by spermine synthase: Sms (6596081).
- 1,2-Dihydroxy-5-(methylthio)pent-1-en-3-one => 3-(Methylthio)propanoate. 1,2-Dihydroxy-5-(methylthio)pent-1-en-3-one + Oxygen <=> 3-(Methylthio)propanoate + Formate + CO (R07363, EC 1.13.11.53). Catalysed by 1,2-dihydroxy-3-keto-5-methylthiopentene dioxygenase: Adi1.
- L-Homocysteine => L-Methionine. S-Methyl-L-methionine + L-Homocysteine <=> 2 L-Methionine (R11063, EC 2.1.1.10). Catalysed by homocysteine S-methyltransferase: 6589404, 6589403.
- 2-Oxobutanoate <=> (S)-2-Aminobutanoate. (S)-2-Aminobutanoate + 2-Oxoglutarate <=> 2-Oxobutanoate + L-Glutamate (R10991, EC 2.6.1.42). Catalysed by branched-chain amino acid aminotransferase: Bcat (6600072).
- (S)-2-Aminobutanoate => gamma-L-Glutamyl-L-2-aminobutyrate. ATP + L-Glutamate + (S)-2-Aminobutanoate <=> ADP + Orthophosphate + gamma-L-Glutamyl-L-2-aminobutyrate (R10993, EC 6.3.2.2). Catalysed by glutamate---cysteine ligase catalytic subunit: Gclc (6598248); glutamate---cysteine ligase regulatory subunit: Gclm (113565375).
- gamma-L-Glutamyl-L-2-aminobutyrate => Ophthalmate. ATP + gamma-L-Glutamyl-L-2-aminobutyrate + Glycine <=> ADP + Orthophosphate + Ophthalmate (R10994, EC 6.3.2.3). Catalysed by glutathione synthase: Gss2 (6597778).
- 2-Oxobutanoate <=> (S)-2-Aminobutanoate. L-Alanine + 2-Oxobutanoate <=> Pyruvate + (S)-2-Aminobutanoate (R10992, EC 2.6.1.44). Catalysed by alanine-glyoxylate transaminase / (R)-3-amino-2-methylpropionate-pyruvate transaminase: 6603439.
- L-Cysteine <=> Pyruvate. L-Cysteine + H2O <=> Hydrogen sulfide + Pyruvate + Ammonia (R00782, EC 4.4.1.1, 4.4.1.13). Catalysed by kynurenine---oxoglutarate transaminase / cysteine-S-conjugate beta-lyase / glutamine---phenylpyruvate transaminase: Kyat; cystathionine gamma-lyase: Cth.
- L-Cysteine => 3-Sulfino-L-alanine. L-Cysteine + Oxygen <=> 3-Sulfino-L-alanine (R00893, EC 1.13.11.20). Catalysed by cysteine dioxygenase: 6592903.
- 3-Sulfino-L-alanine => 3-Sulfinylpyruvate. 3-Sulfino-L-alanine + 2-Oxoglutarate <=> 3-Sulfinylpyruvate + L-Glutamate (R02619, EC 2.6.1.1). Catalysed by aspartate aminotransferase, cytoplasmic: Got1 (6600975), 6589412; aspartate aminotransferase, mitochondrial: Got2 (6588950).
- Mercaptopyruvate => 3-Mercaptolactate. 3-Mercaptolactate + NAD+ <=> Mercaptopyruvate + NADH + H+ (R03104, EC 1.1.1.27). Catalysed by L-lactate dehydrogenase: 6592651, 113566722.
- L-Cysteine <=> Mercaptopyruvate. L-Cysteine + 2-Oxoglutarate <=> Mercaptopyruvate + Glutamate (R00896, EC 2.6.1.1). Catalysed by aspartate aminotransferase, cytoplasmic: Got1, 6589412; aspartate aminotransferase, mitochondrial: Got2.
- L-Cysteate <=> 3-Sulfopyruvate. L-Cysteate + 2-Oxoglutarate <=> 3-Sulfopyruvate + L-Glutamate (R02433, EC 2.6.1.1). Catalysed by aspartate aminotransferase, cytoplasmic: Got1, 6589412; aspartate aminotransferase, mitochondrial: Got2.
- L-Cystine => Thiocysteine. L-Cystine + H2O <=> Pyruvate + Ammonia + Thiocysteine (R02408, EC 4.4.1.1, 4.4.1.13). Catalysed by kynurenine---oxoglutarate transaminase / cysteine-S-conjugate beta-lyase / glutamine---phenylpyruvate transaminase: Kyat; cystathionine gamma-lyase: Cth.
- O-Phospho-L-serine <=> 3-Phosphonooxypyruvate. O-Phospho-L-serine + 2-Oxoglutarate <=> 3-Phosphonooxypyruvate + L-Glutamate (R04173, EC 2.6.1.52). Catalysed by phosphoserine aminotransferase: 6594842.
- 3-Phosphonooxypyruvate <=> 3-Phospho-D-glycerate. 3-Phospho-D-glycerate + NAD+ <=> 3-Phosphonooxypyruvate + NADH + H+ (R01513, EC 1.1.1.95). Catalysed by D-3-phosphoglycerate dehydrogenase / 2-oxoglutarate reductase: 6589723.
- (2R)-3-Sulfolactate <=> 3-Sulfopyruvate. (2R)-3-Sulfolactate + NAD+ <=> 3-Sulfopyruvate + NADH + H+ (R07136, EC 1.1.1.37). Catalysed by malate dehydrogenase: Mdh1 (6588726); malate dehydrogenase: 6590775, 113566279, Mdh2 (6594185), 6595806, 6597787.

## Compounds on the reference map, across all species
S-Adenosyl-L-methionine; S-Adenosyl-L-homocysteine; Pyruvate; L-Alanine; L-Aspartate; Glutathione; Sulfate; L-Serine; L-Methionine; Sulfite; L-Cysteine; 2-Oxobutanoate; L-Homocysteine; 5'-Methylthioadenosine; 3-Phospho-D-glycerate; L-Homoserine; Hydrogen sulfide; Methanethiol; L-Aspartate 4-semialdehyde; L-Cystine; L-Cysteate; 3-Sulfino-L-alanine; D-Cysteine; Mercaptopyruvate; O-Acetyl-L-serine; O-Phospho-L-serine; O-Acetyl-L-homoserine; O-Succinyl-L-homoserine; S-Adenosylmethioninamine; 4-Methylthio-2-oxobutanoic acid; 1-Aminocyclopropane-1-carboxylate; L-Homocystine; Thiocysteine; Dehydroalanine; L-Cystathionine; (S)-2-Aminobutanoate; L-Methionine S-oxide; 4-Phospho-L-aspartate; 5-Methylthio-D-ribose; N-Formylmethionine; 3-Phosphonooxypyruvate; S-Inosyl-L-homocysteine; S-Ribosyl-L-homocysteine; S-Methyl-5-thio-D-ribose 1-phosphate; S-Methyl-5-thio-D-ribulose 1-phosphate; Nicotianamine; Aminoacyl-L-methionine; S-Glutathionyl-L-cysteine; 3-Sulfinylpyruvate; 3-Sulfopyruvate; 3-Mercaptolactate; S-Sulfo-L-cysteine; Ethylene; 3-(Methylthio)propanoate; Sulfur dioxide; 1-Deoxy-D-xylulose 5-phosphate; HSO3-; (S)-3-Sulfolactate; (2R)-3-Sulfolactate; 1,2-Dihydroxy-5-(methylthio)pent-1-en-3-one; 2,3-Diketo-5-methylthiopentyl-1-phosphate; 2-Hydroxy-3-keto-5-methylthiopentenyl-1-phosphate; N-Acyl-L-homoserine lactone; 5'-S-Methyl-5'-thioinosine; gamma-L-Glutamyl-L-2-aminobutyrate; Ophthalmate; S-Methyl-1-thio-D-xylulose 5-phosphate

## Modules complete in this genome
- Methionine degradation (M00035)
- Methionine salvage pathway (M00034)
- Cysteine biosynthesis, homocysteine + serine => cysteine (M00338)

## Related pathways
- Glycolysis / Gluconeogenesis; Alanine, aspartate and glutamate metabolism; Glycine, serine and threonine metabolism; Valine, leucine and isoleucine biosynthesis; Taurine and hypotaurine metabolism; Glutathione metabolism; Pyruvate metabolism; Propanoate metabolism; Pantothenate and CoA biosynthesis; Terpenoid backbone biosynthesis; Sulfur metabolism
